# Protein modification > glycosylation > N-linked glycosylation > complex N-glycan maturation > class-I alpha-mannosidase I

Organism: Pisum sativum
Source: MapMan bin assignment (PLAZA 5.0)

Genes assigned to this bin (2):
- Psat0s3389g0240
- Psat7g260960

Identifier: 18.1.1.6.3
Parent bin: Protein modification > glycosylation > N-linked glycosylation > complex N-glycan maturation
